Lactobacillus sp. 7_1_47FAA (Tjmoutinho/Lactobacillus): Purine metabolism
Organism: Lactobacillus sp.
33 reactions and 25 genes.
The model file names no subsystems; reactions are grouped by the subsystem or pathway that their identifiers have in BiGG, VMH, KEGG or MetaCyc, so a group may be only a fragment of its pathway.

reaction | equation | compartment | EC | gene rule | PMID
rxn00242_c: guanosine-3',5'-bis(diphosphate) 3'-diphosphohydrolase | H2O + Guanosine 3',5'-bis(diphosphate) => PPi + GDP | cytosol | 3.1.7.2 | 665945_._3_._peg_._146 | -
rxn00097_c: ATP:AMP phosphotransferase | ATP + AMP + H+ <=> 2 ADP | cytosol | 2.7.4.3 | 665945_._3_._peg_._555 | -
rxn05234_c: 2'-Deoxyguanosine 5'-triphosphate:oxydized-thioredoxin 2'-oxidoreductase | GTP + trdrd => H2O + dGTP + trdox | cytosol | 1.17.4.2 | 665945_._3_._peg_._601 | -
rxn01444_c: ATP:deoxyguanosine 5'-phosphotransferase | ATP + Deoxyguanosine <=> ADP + H+ + dGMP | cytosol | 2.7.1.113 | ((665945_._3_._peg_._719 or 665945_._3_._peg_._720) and (665945_._3_._peg_._719 or 665945_._3_._peg_._720)) or (665945_._3_._peg_._719 or 665945_._3_._peg_._720) | -
rxn01509_c: ATP:(d)GMP phosphotransferase | ATP + H+ + dGMP <=> ADP + dGDP | cytosol | 2.7.4.12, 2.7.4.8 | 665945_._3_._peg_._258 or 665945_._3_._peg_._258 | -
rxn00927_c: Adenosine ribohydrolase | H2O + Adenosine <=> D-Ribose + Adenine | cytosol | 3.2.2.1, 3.2.2.7, 3.2.2.8 | 665945_._3_._peg_._45 or 665945_._3_._peg_._806 | -
rxn01545_c: Xanthosine ribohydrolase | H2O + Xanthosine <=> D-Ribose + XAN | cytosol | 3.2.2.1, 3.2.2.8 | 665945_._3_._peg_._45 | -
rxn01299_c: Inosine ribohydrolase | H2O + Inosine <=> D-Ribose + HYXN | cytosol | 3.2.2.1, 3.2.2.2, 3.2.2.8 | 665945_._3_._peg_._45 | -
rxn01226_c: Guanosine ribohydrolase | H2O + Guanosine <=> D-Ribose + Guanine | cytosol | 3.2.2.1, 3.2.2.8 | 665945_._3_._peg_._45 | -
rxn00915_c: GMP:diphosphate 5-phospho-alpha-D-ribosyltransferase | PRPP + Guanine => PPi + H+ + GMP | cytosol | 2.4.2.22, 2.4.2.7, 2.4.2.8 | 665945_._3_._peg_._224 | -
rxn00837_c: inosine-5'-phosphate:NADP+ oxidoreductase (aminating) | NADPH + 2 H+ + GMP => NADP + NH3 + IMP | cytosol | 1.6.6.8, 1.7.1.7 | 665945_._3_._peg_._797 | -
rxn00838_c: IMP:L-aspartate ligase (GDP-forming) | GTP + L-Aspartate + IMP => Phosphate + GDP + 2 H+ + Adenylosuccinate | cytosol | 6.3.4.4 | 665945_._3_._peg_._796 | -
rxn00800_c: N6-(1,2-dicarboxyethyl)AMP AMP-lyase (fumarate-forming) | Adenylosuccinate <=> AMP + Fumarate | cytosol | 4.3.2.2 | 665945_._3_._peg_._795 or 665945_._3_._peg_._795 | -
rxn03136_c: 1-(5'-Phosphoribosyl)-5-amino-4-(N-succinocarboxamide)-imidazole AMP-lyase | SAICAR <=> H+ + Fumarate + AICAR | cytosol | 4.3.2.2 | 665945_._3_._peg_._795 or 665945_._3_._peg_._795 | -
rxn00834_c: IMP:NAD+ oxidoreductase | H2O + NAD + IMP <=> NADH + H+ + XMP | cytosol | 1.1.1.205 | 665945_._3_._peg_._383 | -
rxn00239_c: ATP:GMP phosphotransferase | ATP + H+ + GMP <=> ADP + GDP | cytosol | 2.7.4.8 | 665945_._3_._peg_._258 or 665945_._3_._peg_._258 | -
rxn01225_c: Guanine aminohydrolase | H2O + H+ + Guanine => NH3 + XAN | cytosol | 3.5.4.3 | 665945_._3_._peg_._675 | -
rxn01544_c: XMP:pyrophosphate phosphoribosyltransferase | PRPP + XAN => PPi + H+ + XMP | cytosol | 2.4.2.22, 2.4.2.8 | 665945_._3_._peg_._224 or 665945_._3_._peg_._517 | -
rxn01543_c: rxn01543 | H2O + XAN <=> H+ + 5-Ureido-4-imidazole carboxylate | cytosol | 3.5.2.- | 665945_._3_._peg_._69 | -
rxn00836_c: IMP:diphosphate phospho-D-ribosyltransferase | PRPP + HYXN => PPi + H+ + IMP | cytosol | 2.4.2.8 | 665945_._3_._peg_._224 | -
rxn00139_c: AMP:diphosphate phospho-D-ribosyltransferase | PRPP + Adenine => PPi + AMP + H+ | cytosol | 2.4.2.7, 2.4.2.8 | 665945_._3_._peg_._11 | -
rxn00775_c: ADPribose ribophosphohydrolase | H2O + ADPribose => AMP + 2 H+ + ribose-5-phosphate | cytosol | 3.6.1.-, 3.6.1.13, 3.6.1.21 | 665945_._3_._peg_._970 | -
rxn01508_c: ATP:deoxyadenosine 5'-phosphotransferase | ATP + Deoxyadenosine <=> ADP + H+ + dAMP | cytosol | 2.7.1.76 | (665945_._3_._peg_._719 or 665945_._3_._peg_._720) and (665945_._3_._peg_._719 or 665945_._3_._peg_._720) | -
rxn01127_c: ATP:dAMP phosphotransferase | ATP + H+ + dAMP <=> ADP + dADP | cytosol | 2.7.4.11, 2.7.4.3 | 665945_._3_._peg_._555 | -
rxn05231_c: 2'-Deoxyadenosine 5'-diphosphate:oxidized-thioredoxin 2'-oxidoreductase | ADP + trdrd => H2O + dADP + trdox | cytosol | 1.17.4.1 | 665945_._3_._peg_._685 and 665945_._3_._peg_._686 and 665945_._3_._peg_._687 | -
rxn00303_c: ATP:GTP 3'-diphosphotransferase | ATP + GTP <=> AMP + 2 H+ + Guanosine 5'-triphosphate,3'-diphosphate | cytosol | 2.7.6.5 | 665945_._3_._peg_._146 or 665945_._3_._peg_._453 | -
rxn00065_c: ATP diphosphate-lyase (cyclizing; 3',5'-cyclic-AMP-forming) | ATP => PPi + H+ + cAMP | cytosol | 4.6.1.1 | 665945_._3_._peg_._454 or 665945_._3_._peg_._454 | -
rxn00134_c: ATP:adenosine 5'-phosphotransferase | ATP + Adenosine <=> ADP + AMP + H+ | cytosol | 2.7.1.20, 2.7.1.74 | 665945_._3_._peg_._206 | -
rxn05233_c: 2'-Deoxyguanosine 5'-diphosphate:oxidized-thioredoxin 2'-oxidoreductase | GDP + trdrd => H2O + dGDP + trdox | cytosol | 1.17.4.1 | 665945_._3_._peg_._685 and 665945_._3_._peg_._686 and 665945_._3_._peg_._687 | -
rxn04453_c: 5-Hydroxyisourate amidohydrolase | H2O + 5-Hydroxyisourate => H+ + 5-Hydroxy-2-oxo-4-ureido-2,5-dihydro-1H-imidazole-5-carboxylate | cytosol | 3.5.2.17 | 665945_._3_._peg_._784 | -
rxn04457_c: rxn04457 | 5-Hydroxy-2-oxo-4-ureido-2,5-dihydro-1H-imidazole-5-carboxylate => CO2 + (R)-Allantoin | cytosol | - | - | -
rxn05232_c: 2'-Deoxyadenosine 5'-triphosphate:oxydized-thioredoxin 2'-oxidoreductase | ATP + trdrd => H2O + dATP + trdox | cytosol | 1.17.4.2 | 665945_._3_._peg_._601 | -
rxn02827_c: rxn02827 | Formiminoglycine <=> H2O + H+ + Imidazolone | cytosol | 3.5.2.- | 665945_._3_._peg_._69 | -